Gut microbiome atlas model msp_1381: Glycine, serine and threonine metabolism
Organism: Agathobaculum sp. Marseille-P4005 (metagenomic species pangenome msp_1381)
14 reactions.
The model file names no subsystems; reactions are grouped by the subsystem or pathway that their identifiers have in BiGG, VMH, KEGG or MetaCyc, so a group may be only a fragment of its pathway.

1. ATP:L-aspartate 4-phosphotransferase (rxn00337), EC 2.7.2.4
   ATP + L-Aspartate + H+ ⇌ ADP + 4-Phospho-L-aspartate  (cytosol)

2. L-Aspartate-4-semialdehyde:NADP+ oxidoreductase (phosphorylating) (rxn01643), EC 1.2.1.11
   NADP + Phosphate + L-Aspartate4-semialdehyde ⇌ NADPH + 4-Phospho-L-aspartate  (cytosol)

3. Sarcosine:oxygen oxidoreductase (demethylating) (rxn00433), EC 1.5.3.1
   H2O + O2 + Sarcosine → H2O2 + Glycine + Formaldehyde  (cytosol)

4. 5,10-Methylenetetrahydrofolate:glycine hydroxymethyltransferase (rxn00692), EC 2.1.2.1
   H2O + Glycine + 5-10-Methylenetetrahydrofolate ⇌ L-Serine + Tetrahydrofolate  (cytosol)

5. L-serine ammonia-lyase (rxn00165), EC 4.2.1.13, 4.3.1.15, 4.3.1.17, 4.3.1.19
   L-Serine → NH3 + Pyruvate  (cytosol)

6. CDPdiacylglycerol:L-serine 3-O-phosphatidyltransferase (rxn06044), EC 2.7.8.8
   L-Serine + CDP-diacylglycerol → CMP + H+ + ps_BS  (cytosol)

7. L-Cystathionine Lysteine-lyase (deaminating) (rxn00742), EC 4.4.1.1
   H2O + Cystathionine ⇌ NH3 + L-Cysteine + 2-Oxobutyrate  (cytosol)

8. L-Threonine:NAD+ oxidoreductase (rxn01068), EC 1.1.1.103
   NADH + H+ + L-2-Amino-acetoacetate → NAD + L-Threonine  (cytosol)

9. L-threonine ammonia-lyase (rxn00737), EC 4.3.1.19
   L-Threonine → NH3 + 2-Oxobutyrate  (cytosol)

10. ATP:L-homoserine O-phosphotransferase (rxn01300), EC 2.7.1.39
   ATP + L-Homoserine → ADP + O-Phospho-L-homoserine  (cytosol)

11. O-Phospho-L-homoserine phospho-lyase (adding water) (rxn01069), EC 4.2.3.1, 4.2.99.2
   H2O + O-Phospho-L-homoserine → Phosphate + H+ + L-Threonine  (cytosol)

12. 3-Phosphoserine:2-oxoglutarate aminotransferase (rxn02914), EC 2.6.1.52
   2-Oxoglutarate + phosphoserine ⇌ L-Glutamate + 3-Phosphonooxypyruvate  (cytosol)

13. 3-Phospho-D-glycerate:NAD+ 2-oxidoreductase (rxn01101), EC 1.1.1.95
   NADH + H+ + 3-Phosphonooxypyruvate → NAD + 3-Phosphoglycerate  (cytosol)

14. L-2,4-diaminobutanoate carboxy-lyase (rxn07465), EC 4.1.1.86
   H+ + L-2,4-Diaminobutyrate → CO2 + 1,3-Propanediamine  (cytosol)